# Chlorocyclohexane and chlorobenzene degradation - Microlunatus phosphovorus
KEGG pathway mph00361
Organism: Microlunatus phosphovorus (Prokaryotes > Bacteria > Actinomycetota > Microlunatus)
Genes are placed on KEGG's reference pathway by orthology. The organism may not use every step.
Class: Metabolism > Xenobiotics biodegradation and metabolism

## Reactions
* 2,5-Dichloro-carboxymethylenebut-2-en-4-olide => 2,5-Dichloro-4-oxohex-2-enedioate. 2,5-Dichloro-carboxymethylenebut-2-en-4-olide + H2O <=> 2,5-Dichloro-4-oxohex-2-enedioate (R06835, EC 3.1.1.45). Catalysed by carboxymethylenebutenolidase: MLP_16400, MLP_16780, MLP_28210.
* Chloroacetic acid => Glycolate. Chloroacetic acid + H2O <=> Glycolate + Hydrochloric acid (R05287, EC 3.8.1.2). Catalysed by 2-haloacid dehalogenase: MLP_28520.
* cis-2-Chloro-4-carboxymethylenebut-2-en-1,4-olide => 2-Chloromaleylacetate. cis-2-Chloro-4-carboxymethylenebut-2-en-1,4-olide + H2O <=> 2-Chloromaleylacetate (R05511, EC 3.1.1.45). Catalysed by carboxymethylenebutenolidase: MLP_16400, MLP_16780, MLP_28210.
* trans-4-Carboxymethylenebut-2-en-4-olide => 2-Maleylacetate. trans-4-Carboxymethylenebut-2-en-4-olide + H2O <=> 2-Maleylacetate (R06838, EC 3.1.1.45). Catalysed by carboxymethylenebutenolidase: MLP_16400, MLP_16780, MLP_28210.
* cis-4-Carboxymethylenebut-2-en-4-olide => 2-Maleylacetate. cis-4-Carboxymethylenebut-2-en-4-olide + H2O <=> 2-Maleylacetate (R03893, EC 3.1.1.45). Catalysed by carboxymethylenebutenolidase: MLP_16400, MLP_16780, MLP_28210.
* 3-Chloro-cis,cis-muconate => Protoanemonin. 3-Chloro-cis,cis-muconate <=> Protoanemonin + Hydrochloric acid + CO2 (R05390, EC 5.5.1.1). Catalysed by muconate cycloisomerase: catB (MLP_40790).
* Protoanemonin => cis-Acetylacrylate. Protoanemonin + H2O <=> cis-Acetylacrylate (R05510, EC 3.1.1.45). Catalysed by carboxymethylenebutenolidase: MLP_16400, MLP_16780, MLP_28210.
* 2,3,5-Trichlorodienelactone => 2,3,5-Trichloromaleylacetate. 2,3,5-Trichlorodienelactone + H2O <=> 2,3,5-Trichloromaleylacetate (R09136, EC 3.1.1.45). Catalysed by carboxymethylenebutenolidase: MLP_16400, MLP_16780, MLP_28210.
